2137581.3 (emmamglass/ProbioticsAndWomensHealth): Glucosinolate biosynthesis
Organism: Ellagibacter isourolithinifaciens
6 reactions and 1 gene.
The model file names no subsystems; reactions are grouped by the subsystem or pathway that their identifiers have in BiGG, VMH, KEGG or MetaCyc, so a group may be only a fragment of its pathway.
The model names genes by KEGG entries, such as eyy:EGYY_22220. These are probably homologs, not this organism's own genes.

- 2-(2'-Methylthio)ethylmalate ⇌ 3-(2'-Methylthio)ethylmalate in the cytosol. 2-(2'-methylthio)ethylmalate hydroxymutase (EC 5.4.4.-), encoded by eyy:EGYY_22220.
- 2-(7'-Methylthio)heptylmalate ⇌ 3-(7'-Methylthio)heptylmalate in the cytosol. 2-(3'-methylthio)heptylmalate hydroxymutase (EC 5.4.4.-), encoded by eyy:EGYY_22220.
- 2-(4'-Methylthio)butylmalate ⇌ 3-(4'-Methylthio)butylmalate in the cytosol. 2-(3'-methylthio)butylmalate hydroxymutase (EC 5.4.4.-), encoded by eyy:EGYY_22220.
- 2-(5'-Methylthio)pentylmalate ⇌ 3-(5'-Methylthio)pentylmalate in the cytosol. 2-(3'-methylthio)pentylmalate hydroxymutase (EC 5.4.4.-), encoded by eyy:EGYY_22220.
- 2-(6'-Methylthio)hexylmalate ⇌ 3-(6'-Methylthio)hexylmalate in the cytosol. 2-(3'-methylthio)hexylmalate hydroxymutase (EC 5.4.4.-), encoded by eyy:EGYY_22220.
- 2-(3'-Methylthio)propylmalate ⇌ 3-(3'-Methylthio)propylmalate in the cytosol. 2-(3'-methylthio)propylmalate hydroxymutase (EC 5.4.4.-), encoded by eyy:EGYY_22220.